4-amino-4-deoxy-beta-L-arabinose-lipid A biosynthesis in Pseudomonas endophytica

Class: Lipopolysaccharide metabolism. Proteins placed by automatic annotation (unreviewed entries).

Other members. Genes: arnT (AQS70_04330, A0A0Q0SYE1)
